Ethanolamine degradation in Lentilactobacillus parafarraginis F0439

Class: Amine and polyamine degradation. Proteins placed by automatic annotation (unreviewed entries).

Member: ethanolamine ammonia-lyase (EC 4.3.1.7). Genes: eutB (HMPREF9103_00178, G9ZKD0), eutC (HMPREF9103_00179, G9ZKD1)
  ethanolamine = acetaldehyde + NH4(+) [RHEA:15313]
